A KEGG organism pathway
Organism: Defluviitoga tunisiensis (Prokaryotes > Bacteria > Thermotogota > Defluviitoga)
Projected from a reference pathway through KEGG orthologs, so not all of it need apply to this organism.

Genes:
  secD (DTL3_0856): Protein translocase subunit SecD [K03072]
  secF (DTL3_0855): Protein translocase subunit SecF [K03074]
  DTL3_0352: putative membrane protein [K03073]
  DTL3_0947: hypothetical protein [K03075]
  secY (DTL3_0177): Protein translocase subunit SecY [K03076]
  DTL3_0857: hypothetical protein [K03210]
  DTL3_0652: 60 kDa inner membrane insertion protein [K03217]
  secA (DTL3_0825): Protein translocase subunit SecA [K03070; EC 7.4.2.8]
  ftsY (DTL3_1449): Signal recognition particle receptor FtsY [K03110]
  ffh (DTL3_0397): Signal recognition particle protein [K03106; EC 3.6.5.4]

The pathway described above: Bacterial secretion system - Defluviitoga tunisiensis
KEGG pathway dtn03070
Class: Environmental Information Processing > Membrane transport

Gram-negative bacteria secrete a wide range of proteins whose functions include biogenesis of organelles, such as pilli and flagella, nutrient acquisition, virulence, and efflux of drugs and other toxins. Six distinct secretion systems have been shown to mediate protein export through the inner and outer membranes of Gram-negative bacteria. These pathways are highly conserved throughout the Gram-negative bacterial species. In Gram-positive bacteria, secreted proteins are commonly translocated across the single membrane by the Sec pathway or the two-arginine (Tat) pathway.
